Thiamine diphosphate biosynthesis in Alterirhizorhabdus solaris

Class: Cofactor biosynthesis. Proteins placed by automatic annotation (unreviewed entries).

Sub-pathway: thiamine phosphate from 4-amino-2-methyl-5-diphosphomethylpyrimidine and 4-methyl-5-(2-phosphoethyl)-thiazole
Step 1 of 1: thiamine phosphate synthase (EC 2.5.1.3). Genes: thiE (FOY91_07885, A0A558R745)
  4-methyl-5-(2-phosphooxyethyl)-thiazole + 4-amino-2-methyl-5-(diphosphooxymethyl)pyrimidine + H(+) = thiamine phosphate + diphosphate [RHEA:22328]
  2-[(2R,5Z)-2-carboxy-4-methylthiazol-5(2H)-ylidene]ethyl phosphate + 4-amino-2-methyl-5-(diphosphooxymethyl)pyrimidine + 2 H(+) = thiamine phosphate + CO2 + diphosphate [RHEA:47844]
  2-(2-carboxy-4-methylthiazol-5-yl)ethyl phosphate + 4-amino-2-methyl-5-(diphosphooxymethyl)pyrimidine + 2 H(+) = thiamine phosphate + CO2 + diphosphate [RHEA:47848]

Sub-pathway: thiamine diphosphate from thiamine phosphate
Step 1 of 1: thiamine-phosphate kinase (EC 2.7.4.16). Genes: thiL (FOY91_18165, A0A558QUM4)
  thiamine phosphate + ATP = thiamine diphosphate + ADP [RHEA:15913]

Not placed at a step:
Member: phosphomethylpyrimidine synthase (EC 4.1.99.17). Genes: thiC (FOY91_16670, A0A558QWJ5)
  5-amino-1-(5-phospho-beta-D-ribosyl)imidazole + S-adenosyl-L-methionine = 4-amino-2-methyl-5-(phosphooxymethyl)pyrimidine + CO + 5'-deoxyadenosine + formate + L-methionine + 3 H(+) [RHEA:24840]
Member: thiazole synthase (EC 2.8.1.10). Genes: thiS (FOY91_11635, A0A558R2U1)
  [ThiS sulfur-carrier protein]-C-terminal-Gly-aminoethanethioate + 2-iminoacetate + 1-deoxy-D-xylulose 5-phosphate = [ThiS sulfur-carrier protein]-C-terminal Gly-Gly + 2-[(2R,5Z)-2-carboxy-4-methylthiazol-5(2H)-ylidene]ethyl phosphate + 2 H2O + H(+) [RHEA:26297]
Other members. Genes: thiD (FOY91_08700, A0A558R699)
